Coenzyme A biosynthesis in Pelosinus fermentans B4

Class: Cofactor biosynthesis. Proteins placed by automatic annotation (unreviewed entries).

Sub-pathway: CoA from (R)-pantothenate
Step 1 of 5: pantothenate kinase (EC 2.7.1.33). Genes: coaX (FB4_2649, I9B3B6)
  (R)-pantothenate + ATP = (R)-4'-phosphopantothenate + ADP + H(+) [RHEA:16373]
Step 3 of 5: phosphopantothenoylcysteine decarboxylase (EC 4.1.1.36); phosphopantothenate--cysteine ligase (CTP) (EC 6.3.2.5). Genes: coaBC (FB4_3578, I9LCE6)
  N-[(R)-4-phosphopantothenoyl]-L-cysteine + H(+) = (R)-4'-phosphopantetheine + CO2 [RHEA:16793]
  (R)-4'-phosphopantothenate + L-cysteine + CTP = N-[(R)-4-phosphopantothenoyl]-L-cysteine + CMP + diphosphate + H(+) [RHEA:19397]
Step 4 of 5: pantetheine-phosphate adenylyltransferase (EC 2.7.7.3). Genes: coaD (FB4_3547, I8RF42)
  (R)-4'-phosphopantetheine + ATP + H(+) = 3'-dephospho-CoA + diphosphate [RHEA:19801]
Step 5 of 5: dephospho-CoA kinase (EC 2.7.1.24). Genes: coaE (FB4_3958, I8RIM6)
  3'-dephospho-CoA + ATP = ADP + CoA + H(+) [RHEA:18245]
